AMP biosynthesis via salvage pathway in Kocuria coralli

Class: Purine metabolism. Proteins placed by automatic annotation (unreviewed entries).

Sub-pathway: AMP from ADP
Step 1 of 1: adenylate kinase (EC 2.7.4.3). Genes: adk (FCK90_01860, A0A5J5L032)
  AMP + ATP = 2 ADP [RHEA:12973]

Sub-pathway: AMP from adenine
Step 1 of 1: adenine phosphoribosyltransferase (EC 2.4.2.7). Genes: apt (FCK90_11700, A0A5J5KVY5)
  AMP + diphosphate = 5-phospho-alpha-D-ribose 1-diphosphate + adenine [RHEA:16609]
